1,2-propanediol degradation in Paenibacillus pectinilyticus

Class: Polyol metabolism. Proteins placed by automatic annotation (unreviewed entries).

Member: phosphate propanoyltransferase (EC 2.3.1.222). Genes: A8709_19360 (A0A1C1A0B7)
  propanoyl-CoA + phosphate = propanoyl phosphate + CoA [RHEA:28046]
